MapMan bin: Vesicle trafficking > Golgi-ER retrograde trafficking > protein cargo receptor activities > membrane protein cargo receptor (RER1)
Species: Sorghum bicolor
Database: MapMan bin assignment (PLAZA 5.0)
Identifier: 22.2.2.5
Parent bin: Vesicle trafficking > Golgi-ER retrograde trafficking > protein cargo receptor activities

Genes assigned to this bin (2):
- LOC110433995 (protein RER1A-like)
- LOC8064961 (protein RER1A)
